A KEGG organism pathway
Organism: Citrobacter telavivensis (Prokaryotes > Bacteria > Enterobacteria > Citrobacter)
Projected from a reference pathway through KEGG orthologs, so not all of it need apply to this organism.

## Reaction sequence 1
(1) L-Glutamate => L-Glutamyl-tRNA(Glu). tRNA(Glu) + L-Glutamate + ATP <=> L-Glutamyl-tRNA(Glu) + Diphosphate + AMP (R05578, EC 6.1.1.17). Catalysed by glutamyl-tRNA synthetase: gltX (GBC03_11975).
(2) L-Glutamyl-tRNA(Glu) => (S)-4-Amino-5-oxopentanoate. L-Glutamyl-tRNA(Glu) + NADPH + H+ <=> (S)-4-Amino-5-oxopentanoate + tRNA(Glu) + NADP+ (R04109, EC 1.2.1.70). Catalysed by glutamyl-tRNA reductase: hemA (GBC03_16145).
(3) (S)-4-Amino-5-oxopentanoate => 5-Aminolevulinate. 5-Aminolevulinate <=> (S)-4-Amino-5-oxopentanoate (R02272, EC 5.4.3.8). Catalysed by glutamate-1-semialdehyde 2,1-aminomutase: hemL (GBC03_25045).
(4) 5-Aminolevulinate => Porphobilinogen. 2 5-Aminolevulinate <=> Porphobilinogen + 2 H2O (R00036, EC 4.2.1.24). Catalysed by porphobilinogen synthase: hemB (GBC03_24150).
(5) Porphobilinogen => Hydroxymethylbilane. 4 Porphobilinogen + H2O <=> Hydroxymethylbilane + 4 Ammonia (R00084, EC 2.5.1.61). Catalysed by hydroxymethylbilane synthase: hemC (GBC03_04875).
(6) Hydroxymethylbilane => Uroporphyrinogen III. Hydroxymethylbilane <=> Uroporphyrinogen III + H2O (R03165, EC 4.2.1.75). Catalysed by uroporphyrinogen-III synthase: hemD (GBC03_04870).
(7) Uroporphyrinogen III => Coproporphyrinogen III. Uroporphyrinogen III <=> Coproporphyrinogen III + 4 CO2 (R03197, EC 4.1.1.37). Catalysed by uroporphyrinogen decarboxylase: hemE (GBC03_06215).
(8) Coproporphyrinogen III => Protoporphyrinogen IX. Coproporphyrinogen III + Oxygen <=> Protoporphyrinogen IX + 2 CO2 + 2 H2O (R03220, EC 1.3.3.3). Catalysed by coproporphyrinogen III oxidase: hemF (GBC03_11780). Alternatively: Coproporphyrinogen III + 2 S-Adenosyl-L-methionine <=> Protoporphyrinogen IX + 2 CO2 + 2 L-Methionine + 2 5'-Deoxyadenosine (R06895, EC 1.3.98.3). Catalysed by oxygen-independent coproporphyrinogen III oxidase: hemN (GBC03_05155).
(9) Protoporphyrinogen IX => Protoporphyrin. Protoporphyrinogen IX + 3 Quinone <=> Protoporphyrin + 3 Hydroquinone (R09489, EC 1.3.5.3). Catalysed by menaquinone-dependent protoporphyrinogen oxidase: hemG (GBC03_05075).
(10) Protoporphyrin => Heme. Protoporphyrin + Fe2+ <=> Heme + 2 H+ (R00310, EC 4.98.1.1). Catalysed by protoporphyrin/coproporphyrin ferrochelatase: GBC03_23510.

## Reaction sequence 2
(1) Cob(II)yrinate a,c diamide => Adenosyl cobyrinate a,c diamide. 2 ATP + 2 Cob(II)yrinate a,c diamide + [Reduced NADPH---hemoprotein reductase] <=> 2 Triphosphate + 2 Adenosyl cobyrinate a,c diamide + [Oxidized NADPH---hemoprotein reductase] (R12184, EC 2.5.1.17). Catalysed by cob(I)alamin adenosyltransferase: GBC03_00030, GBC03_27405; cob(I)alamin adenosyltransferase: cobO (GBC03_16430), cobO (GBC03_22015).
(2) Adenosyl cobyrinate a,c diamide => Adenosyl cobyrinate hexaamide. Adenosyl cobyrinate a,c diamide + 4 L-Glutamine + 4 ATP + 4 H2O <=> Adenosyl cobyrinate hexaamide + 4 L-Glutamate + 4 Orthophosphate + 4 ADP (R05225, EC 6.3.5.10). Catalysed by adenosylcobyric acid synthase: GBC03_14390.
(3) Adenosyl cobyrinate hexaamide => Adenosyl cobinamide. ATP + Adenosyl cobyrinate hexaamide + (R)-1-Aminopropan-2-ol <=> ADP + Orthophosphate + Adenosyl cobinamide (R07302, EC 6.3.1.10). Catalysed by adenosylcobinamide-phosphate synthase: GBC03_14315.
(4) Adenosyl cobinamide => Adenosyl cobinamide phosphate. Adenosyl cobinamide + ATP <=> Adenosyl cobinamide phosphate + ADP (R05221, EC 2.7.1.156). Catalysed by adenosylcobinamide kinase / adenosylcobinamide-phosphate guanylyltransferase: cobU (GBC03_14395). Alternatively: Adenosyl cobinamide + GTP <=> Adenosyl cobinamide phosphate + GDP (R06558, EC 2.7.1.156). Catalysed by adenosylcobinamide kinase / adenosylcobinamide-phosphate guanylyltransferase: cobU.
* Alternative to steps 3-4: Adenosyl cobyrinate hexaamide => Adenosyl cobinamide phosphate. Adenosyl cobyrinate hexaamide + D-1-Aminopropan-2-ol O-phosphate + ATP <=> Adenosyl cobinamide phosphate + ADP + Orthophosphate (R06529, EC 6.3.1.10). Catalysed by adenosylcobinamide-phosphate synthase: GBC03_14315.
(5) Adenosyl cobinamide phosphate => Adenosine-GDP-cobinamide. Adenosyl cobinamide phosphate + GTP <=> Adenosine-GDP-cobinamide + Diphosphate (R05222, EC 2.7.7.62). Catalysed by adenosylcobinamide kinase / adenosylcobinamide-phosphate guanylyltransferase: cobU.
(6) New starting compound: Dimethylbenzimidazole => N1-(5-Phospho-alpha-D-ribosyl)-5,6-dimethylbenzimidazole. Nicotinate D-ribonucleotide + Dimethylbenzimidazole <=> Nicotinate + N1-(5-Phospho-alpha-D-ribosyl)-5,6-dimethylbenzimidazole + H+ (R04148, EC 2.4.2.21). Catalysed by nicotinate-nucleotide--dimethylbenzimidazole phosphoribosyltransferase: cobT (GBC03_14405).
(7) N1-(5-Phospho-alpha-D-ribosyl)-5,6-dimethylbenzimidazole => alpha-Ribazole. N1-(5-Phospho-alpha-D-ribosyl)-5,6-dimethylbenzimidazole + H2O <=> alpha-Ribazole + Orthophosphate (R04594, EC 3.1.3.73). Catalysed by alpha-ribazole phosphatase: GBC03_22735.
(8) Adenosine-GDP-cobinamide + alpha-Ribazole => Cobamide coenzyme. Cobamide coenzyme + GMP <=> Adenosine-GDP-cobinamide + alpha-Ribazole (R05223, EC 2.7.8.26). Catalysed by adenosylcobinamide-GDP ribazoletransferase: cobS (GBC03_14400).

## Reaction sequence 3
(1) L-Glutamyl-tRNA(Glu) => (S)-4-Amino-5-oxopentanoate. Reaction R04109 (hemA), as in step 2 of reaction sequence 1.
(2) (S)-4-Amino-5-oxopentanoate => 5-Aminolevulinate. Reaction R02272 (hemL), as in step 3 of reaction sequence 1.
(3) 5-Aminolevulinate => Porphobilinogen. Reaction R00036 (hemB), as in step 4 of reaction sequence 1.
(4) Porphobilinogen => Hydroxymethylbilane. Reaction R00084 (hemC), as in step 5 of reaction sequence 1.
(5) Hydroxymethylbilane => Uroporphyrinogen III. Reaction R03165 (hemD), as in step 6 of reaction sequence 1.
(6) Uroporphyrinogen III => Precorrin 2. 2 S-Adenosyl-L-methionine + Uroporphyrinogen III <=> 2 S-Adenosyl-L-homocysteine + Precorrin 2 (R03194, EC 2.1.1.107). Catalysed by uroporphyrin-III C-methyltransferase / precorrin-2 dehydrogenase / sirohydrochlorin ferrochelatase: cobA (GBC03_02545); uroporphyrin-III C-methyltransferase: cobA (GBC03_22025); uroporphyrin-III C-methyltransferase: hemX (GBC03_04865).
(7) Precorrin 2 => Sirohydrochlorin. Precorrin 2 + NAD+ <=> Sirohydrochlorin + NADH + H+ (R03947, EC 1.3.1.76). Catalysed by uroporphyrin-III C-methyltransferase / precorrin-2 dehydrogenase / sirohydrochlorin ferrochelatase: cobA.
(8) Sirohydrochlorin => Siroheme. Siroheme + 2 H+ <=> Fe2+ + Sirohydrochlorin (R02864, EC 4.99.1.4). Catalysed by uroporphyrin-III C-methyltransferase / precorrin-2 dehydrogenase / sirohydrochlorin ferrochelatase: cobA.

## Reaction sequence 4
(1) Uroporphyrinogen III => Precorrin 2. Reaction R03194 (cobA, hemX), as in step 6 of reaction sequence 3.
(2) Precorrin 2 => Sirohydrochlorin. Reaction R03947 (cobA), as in step 7 of reaction sequence 3.
(3) Sirohydrochlorin => Cobalt-sirohydrochlorin. Sirohydrochlorin + Cobalt ion <=> Cobalt-sirohydrochlorin + 2 H+ (R05807, EC 4.99.1.3). Catalysed by sirohydrochlorin cobaltochelatase: GBC03_14360.
(4) Cobalt-sirohydrochlorin => Cobalt-factor III. Cobalt-sirohydrochlorin + S-Adenosyl-L-methionine <=> Cobalt-factor III + S-Adenosyl-L-homocysteine (R05808, EC 2.1.1.151). Catalysed by precorrin-2/cobalt-factor-2 C20-methyltransferase: GBC03_14365.
(5) Cobalt-factor III => Cobalt-precorrin 4. S-Adenosyl-L-methionine + Cobalt-factor III + Reduced acceptor <=> S-Adenosyl-L-homocysteine + Cobalt-precorrin 4 + Acceptor (R11580, EC 2.1.1.272). Catalysed by precorrin-3B C17-methyltransferase / cobalt-factor III methyltransferase: GBC03_14350.
(6) Cobalt-precorrin 4 => Cobalt-precorrin 5A. Cobalt-precorrin 4 + S-Adenosyl-L-methionine <=> Cobalt-precorrin 5A + S-Adenosyl-L-homocysteine (R05810, EC 2.1.1.271). Catalysed by precorrin-4/cobalt-precorrin-4 C11-methyltransferase: GBC03_14340.
(7) Cobalt-precorrin 5A => Cobalt-precorrin 5B. Cobalt-precorrin 5A + H2O <=> Cobalt-precorrin 5B + Acetaldehyde (R07772, EC 3.7.1.12). Catalysed by cobalt-precorrin 5A hydrolase: cbiG (GBC03_14345).
(8) Cobalt-precorrin 5B => Cobalt-precorrin 6. Cobalt-precorrin 5B + S-Adenosyl-L-methionine <=> Cobalt-precorrin 6 + S-Adenosyl-L-homocysteine (R07773, EC 2.1.1.195). Catalysed by cobalt-precorrin-5B (C1)-methyltransferase: GBC03_14325.
(9) Cobalt-precorrin 6 => Cobalt-dihydro-precorrin 6. Cobalt-precorrin 6 + NADH + H+ <=> Cobalt-dihydro-precorrin 6 + NAD+ (R05812, EC 1.3.1.106). Catalysed by precorrin-6A/cobalt-precorrin-6A reductase: GBC03_14355.
(10) Cobalt-dihydro-precorrin 6 => Cobalt-precorrin 7. Cobalt-dihydro-precorrin 6 + S-Adenosyl-L-methionine <=> Cobalt-precorrin 7 + S-Adenosyl-L-homocysteine + CO2 (R07774, EC 2.1.1.196). Catalysed by cobalt-precorrin-6B (C15)-methyltransferase: GBC03_14335.
(11) Cobalt-precorrin 7 => Cobalt-precorrin 8. Cobalt-precorrin 7 + S-Adenosyl-L-methionine <=> Cobalt-precorrin 8 + S-Adenosyl-L-homocysteine (R07775, EC 2.1.1.289). Catalysed by cobalt-precorrin-7 (C5)-methyltransferase: GBC03_14330.
(12) Cobalt-precorrin 8 <=> Cobyrinate (R05814, EC 5.4.99.60). Catalysed by precorrin-8X/cobalt-precorrin-8 methylmutase: GBC03_14320.
(13) Cobyrinate => Cob(II)yrinate a,c diamide. Cobyrinate + 2 L-Glutamine + 2 ATP + 2 H2O <=> Cob(II)yrinate a,c diamide + 2 L-Glutamate + 2 ADP + 2 Orthophosphate (R05815, EC 6.3.5.11). Catalysed by cobyrinic acid a,c-diamide synthase: GBC03_14310.

## Reaction sequence 5 (genes listed for only part of it)
(1) Uroporphyrinogen III => Precorrin 2. Reaction R03194 (cobA, hemX), as in step 6 of reaction sequence 3.
(2) Precorrin 2 => Precorrin 3A. S-Adenosyl-L-methionine + Precorrin 2 <=> S-Adenosyl-L-homocysteine + Precorrin 3A + H+ (R03948, EC 2.1.1.130). Catalysed by precorrin-2/cobalt-factor-2 C20-methyltransferase: GBC03_14365.
(3) Precorrin 3A => Precorrin 3B. Reaction R05217. No gene is listed for this step.
(4) Precorrin 3B => Precorrin 4. S-Adenosyl-L-methionine + Precorrin 3B <=> S-Adenosyl-L-homocysteine + Precorrin 4 (R05180, EC 2.1.1.131). Catalysed by precorrin-3B C17-methyltransferase / cobalt-factor III methyltransferase: GBC03_14350.
(5) Precorrin 4 => Precorrin 5. S-Adenosyl-L-methionine + Precorrin 4 <=> S-Adenosyl-L-homocysteine + Precorrin 5 (R05181, EC 2.1.1.133). Catalysed by precorrin-4/cobalt-precorrin-4 C11-methyltransferase: GBC03_14340.
(6) Precorrin 5 => Precorrin 6X. Reaction R05219. No gene is listed for this step.
(7) Precorrin 6X => Precorrin 6Y. Precorrin 6Y + NADP+ <=> Precorrin 6X + NADPH + H+ (R05150, EC 1.3.1.54). Catalysed by precorrin-6A/cobalt-precorrin-6A reductase: GBC03_14355.
(8) Precorrin 6Y => Precorrin 8X. Reaction R05149. No gene is listed for this step.
(9) Precorrin 8X <=> Hydrogenobyrinate (R05177, EC 5.4.99.61). Catalysed by precorrin-8X/cobalt-precorrin-8 methylmutase: GBC03_14320.
(10) Hydrogenobyrinate => Hydrogenobyrinate a,c diamide. Hydrogenobyrinate + 2 L-Glutamine + 2 ATP + 2 H2O <=> Hydrogenobyrinate a,c diamide + 2 Orthophosphate + 2 L-Glutamate + 2 ADP (R05224, EC 6.3.5.9). Catalysed by cobyrinic acid a,c-diamide synthase: GBC03_14310.
(11) Hydrogenobyrinate a,c diamide => Cob(II)yrinate a,c diamide. Hydrogenobyrinate a,c diamide + Cobalt ion + ATP + H2O <=> Cob(II)yrinate a,c diamide + Orthophosphate + ADP + H+ (R05227, EC 6.6.1.2). Catalysed by cobaltochelatase CobS: GBC03_00350.

## Further reactions
* Coproporphyrin III => Fe-coproporphyrin III. Fe-coproporphyrin III + 2 H+ <=> Coproporphyrin III + Fe2+ (R11329, EC 4.99.1.9). Catalysed by protoporphyrin/coproporphyrin ferrochelatase: GBC03_23510.
* Glycine => 5-Aminolevulinate. Succinyl-CoA + Glycine <=> 5-Aminolevulinate + CoA + CO2 (R00830, EC 2.3.1.37). Catalysed by 5-aminolevulinate synthase: hemA (GBC03_14640).
* Cob(I)yrinate a,c diamide => Adenosyl cobyrinate a,c diamide. Cob(I)yrinate a,c diamide + ATP <=> Adenosyl cobyrinate a,c diamide + Triphosphate (R05220, EC 2.5.1.17). Catalysed by cob(I)alamin adenosyltransferase: GBC03_00030, GBC03_27405; cob(I)alamin adenosyltransferase: cobO.
* Uroporphyrinogen I => Coproporphyrinogen I. Uroporphyrinogen I <=> Coproporphyrinogen I + 4 CO2 (R04972, EC 4.1.1.37). Catalysed by uroporphyrinogen decarboxylase: hemE.
* Fe2+ => Fe3+. Oxygen + 4 Fe2+ + 4 H+ <=> 4 Fe3+ + 2 H2O (R00078, EC 1.16.3.1). Catalysed by bacterioferritin: GBC03_02380.
* Heme => Heme O. Heme + H2O + trans,trans-Farnesyl diphosphate <=> Heme O + Diphosphate (R07411, EC 2.5.1.141). Catalysed by heme o synthase: cyoE (GBC03_23785).
* Cob(I)alamin => Cobamide coenzyme. ATP + Cob(I)alamin <=> Triphosphate + Cobamide coenzyme (R01492, EC 2.5.1.154, 2.5.1.17). Catalysed by cob(I)alamin adenosyltransferase: GBC03_00030, GBC03_27405; ethanolamine utilization cobalamin adenosyltransferase: eutT (GBC03_11710); cob(I)alamin adenosyltransferase: cobO.
* L-Threonine => L-Threonine O-3-phosphate. L-Threonine + ATP <=> L-Threonine O-3-phosphate + ADP (R06531, EC 2.7.1.177). Catalysed by L-threonine kinase: GBC03_14195.
* L-Threonine O-3-phosphate => D-1-Aminopropan-2-ol O-phosphate. L-Threonine O-3-phosphate <=> D-1-Aminopropan-2-ol O-phosphate + CO2 (R06530, EC 4.1.1.81). Catalysed by threonine-phosphate decarboxylase: GBC03_22730.
* Cobinamide => Adenosyl cobinamide. ATP + Cobinamide <=> Triphosphate + Adenosyl cobinamide (R07268, EC 2.5.1.17). Catalysed by cob(I)alamin adenosyltransferase: GBC03_00030, GBC03_27405; cob(I)alamin adenosyltransferase: cobO.

This pathway is Porphyrin metabolism - Citrobacter telavivensis.
KEGG pathway ctel00860
Class: Metabolism > Metabolism of cofactors and vitamins

## Modules complete in this genome
* Heme biosynthesis, plants and bacteria, glutamate => heme (M00121)
* Cobalamin biosynthesis, cobyrinate a,c-diamide => cobalamin (M00122)
* Siroheme biosynthesis, glutamyl-tRNA => siroheme (M00846)
